Amino sugar and nucleotide sugar metabolism in Candidatus Methylopumilus turicensis
Subsystem of KBase model GCF_000953015.1, a genome-scale metabolic model of Candidatus Methylopumilus turicensis. It holds 6 reactions and 7 genes.
The model file names no subsystems; reactions are grouped by the subsystem or pathway that their identifiers have in BiGG, VMH, KEGG or MetaCyc, so a group may be only a fragment of its pathway.

reaction | equation | compartment | EC | gene rule | PMID
UDP-N-acetylmuramate:NADP+ oxidoreductase | NADP + UDP-MurNAc ⇌ NADPH + H+ + UDP-N-acetylglucosamine enolpyruvate | cytosol | 1.1.1.158, 1.3.1.98 | BN1209_RS07585 | -
Phosphoenolpyruvate:UDP-N-acetyl-D-glucosamine 1-carboxyvinyl-transferase | UDP-N-acetylglucosamine + Phosphoenolpyruvate ⇌ Phosphate + UDP-N-acetylglucosamine enolpyruvate | cytosol | 2.5.1.7 | BN1209_RS00975 | -
Acetyl-CoA:D-glucosamine-1-phosphate N-acetyltransferase | Acetyl-CoA + D-Glucosamine1-phosphate → CoA + H+ + N-Acetyl-D-glucosamine1-phosphate | cytosol | 2.3.1.157 | BN1209_RS08735 | -
UTP:N-acetyl-alpha-D-glucosamine-1-phosphate uridylyltransferase | UTP + N-Acetyl-D-glucosamine1-phosphate ⇌ PPi + UDP-N-acetylglucosamine | cytosol | 2.7.7.23 | BN1209_RS08735 | -
UDP-N-acetyl-D-glucosamine 4-epimerase | UDP-N-acetylglucosamine ⇌ UDP-N-acetyl-D-galactosamine | cytosol | 5.1.3.2, 5.1.3.7 | BN1209_RS04715 and BN1209_RS06525 and BN1209_RS05985 | -
D-Glucosamine 1-phosphate 1,6-phosphomutase | D-Glucosamine1-phosphate ⇌ D-Glucosamine phosphate | cytosol | 5.4.2.10 | BN1209_RS06375 | -